A KEGG organism pathway
Organism: Sus scrofa (pig) (Eukaryotes > Animals > Mammals > Artiodactyla)
Derived from the reference map by orthology, which does not show that the pathway is active here.

Interactions and regulation (reference wiring, genes placed by orthology)
- Key: -> activation, -| inhibition, => induced expression, =| repressed expression, --- binding, -+- dissociation, ..> indirect effect, -/- lost interaction, ... state change.
- FASLG -> FAS
- FAS -> FADD
- FADD -> CASP8
- CASP8 -> CASP3; BID
- CASP8 -> ATM; TP53 (phosphorylation)
- TP53 => FAS; BAX; BAK1; PMAIP1; BBC3 (missing interaction)
- ATM -> TP53 (phosphorylation)
- MDM2 -| TP53
- ERBB2 -> PIK3CD group (PIK3CD, PIK3CA, PIK3CB, PIK3CG, PIK3R3, PIK3R1, PIK3R2, PIK3R5)
- ERBB2 -> MAPK1/MAPK3 (indirect effect)
- PIK3CD group -> PDPK1
- PDPK1 -> AKT1/AKT2/AKT3
- AKT1/AKT2/AKT3 -> CDKN1A (phosphorylation)
- AKT1/AKT2/AKT3 -| BAD; CASP9 (phosphorylation)
- AKT1/AKT2/AKT3 -> BIRC3 group (BIRC3, BIRC2, XIAP, BIRC5) (indirect effect)
- BIRC3 group -| CASP3; CASP9
- CASP9 -> CASP3
- CDKN1A -| CASP3; MAP3K5
- BAD -| BCL2L1; BCL2
- BCL2 -| BAX; BAK1
- BCL2L1 -| BAX; BAK1
- MAPK1/MAPK3 -| BAD (phosphorylation)
- CYCS group (CYCS, 100519295 [CYC], 100522842 [CYC], 100621347 [CYC]) --- APAF1
- the complex of APAF1 + CYCS group -> CASP9
- PMAIP1 -| BCL2L1; BCL2
- BBC3 -| BCL2L1; BCL2

Genes
- GSTT4 (100151901): glutathione S-transferase theta-4 [K00799; EC 2.5.1.18]
- GSTO2 (100152209): glutathione S-transferase omega-2 [K00799; EC 2.5.1.18]
- GSTA4 (100152951): glutathione S-transferase A4 [K00799; EC 2.5.1.18]
- 100153094: glutathione S-transferase theta-1 [K00799; EC 2.5.1.18]
- 100510917: glutathione S-transferase A4 [K00799; EC 2.5.1.18]
- GSTM3 (100514231): glutathione S-transferase Mu 3 [K00799; EC 2.5.1.18]
- 100526118: glutathione S-transferase A1-like [K00799; EC 2.5.1.18]
- MGST2 (100622296): microsomal glutathione S-transferase 2 [K00799; EC 2.5.1.18]
- 106510200: glutathione S-transferase Mu 1 [K00799; EC 2.5.1.18]
- 110260348: glutathione S-transferase Mu 1-like isoform X1 [K00799; EC 2.5.1.18]
- 110260350: LOW QUALITY PROTEIN: glutathione S-transferase Mu 1-like [K00799; EC 2.5.1.18]
- GSTO1 (397117): glutathione S-transferase omega-1 [K00799; EC 2.5.1.18]
- MGST1 (397567): microsomal glutathione S-transferase 1 [K00799; EC 2.5.1.18]
- GSTA1 (397682): glutathione S-transferase alpha M14 [K00799; EC 2.5.1.18]
- MGST3 (733607): microsomal glutathione S-transferase 3 [K00799; EC 2.5.1.18]
- 780435: glutathione S-transferase mu 2 [K00799; EC 2.5.1.18]
- PIK3CD (100518131): phosphatidylinositol 4,5-bisphosphate 3-kinase catalytic subunit delta isoform isoform X1 [K00922; EC 2.7.1.153]
- PIK3CA (100621789): phosphatidylinositol 4,5-bisphosphate 3-kinase catalytic subunit alpha isoform [K00922; EC 2.7.1.153]
- PIK3CB (100622559): phosphatidylinositol 4,5-bisphosphate 3-kinase catalytic subunit beta isoform isoform X1 [K00922; EC 2.7.1.153]
- PIK3CG (396979): phosphatidylinositol 4,5-bisphosphate 3-kinase catalytic subunit gamma isoform [K00922; EC 2.7.1.153]
- APAF1 (100513283): apoptotic protease-activating factor 1 isoform X1 [K02084]
- BAD (100521065): LOW QUALITY PROTEIN: bcl2-associated agonist of cell death [K02158]
- BAX (396633): apoptosis regulator BAX isoform X1 [K02159]
- BCL2 (100049703): apoptosis regulator Bcl-2 isoform X1 [K02161]
- CASP3 (397244): caspase-3 [K02187; EC 3.4.22.56]
- REV3L (100513963): DNA polymerase zeta catalytic subunit isoform X1 [K02350; EC 2.7.7.7]
- FADD (595129): FAS-associated death domain protein [K02373]
- PIK3R3 (100511937): phosphatidylinositol 3-kinase regulatory subunit gamma isoform X1 [K02649]
- PIK3R1 (100623707): phosphatidylinositol 3-kinase regulatory subunit alpha isoform X2 [K02649]
- PIK3R2 (100739510): phosphatidylinositol 3-kinase regulatory subunit beta [K02649]
- PIK3R5 (396851): phosphoinositide 3-kinase regulatory subunit 5 [K02649]
- TOP2B (100156319): DNA topoisomerase 2-beta [K03164; EC 5.6.2.2]
- TOP2A (396917): DNA topoisomerase 2-alpha [K03164; EC 5.6.2.2]
- POLH (100153104): DNA polymerase eta isoform X2 [K03509; EC 2.7.7.7]
- MAPK1 (100153927): mitogen-activated protein kinase 1 [K04371; EC 2.7.11.24]
- MAPK3 (445013): mitogen-activated protein kinase 3 [K04371; EC 2.7.11.24]
- FASLG (396726): tumor necrosis factor ligand superfamily member 6 [K04389]
- FAS (396826): tumor necrosis factor receptor superfamily member 6 precursor [K04390]
- CASP8 (595105): caspase-8 [K04398; EC 3.4.22.61]
- CASP9 (100518913): caspase-9 isoform X1 [K04399; EC 3.4.22.62]
- MAP3K5 (100622769): mitogen-activated protein kinase kinase kinase 5 isoform X1 [K04426; EC 2.7.11.25]
- TP53 (397276): cellular tumor antigen p53 [K04451]
- AKT1 (100126861): RAC-alpha serine/threonine-protein kinase [K04456; EC 2.7.11.1]
- AKT2 (100127478): RAC-beta serine/threonine-protein kinase [K04456; EC 2.7.11.1]
- AKT3 (100513811): RAC-gamma serine/threonine-protein kinase [K04456; EC 2.7.11.1]
- BCL2L1 (397536): bcl-2-like protein 1 [K04570]
- XIAP (100037300): E3 ubiquitin-protein ligase XIAP [K04725; EC 2.3.2.27]
- BID (594852): BH3-interacting domain death agonist [K04726]
- ATM (100101922): serine-protein kinase ATM [K04728; EC 2.7.11.1]
- ERBB2 (100516641): receptor tyrosine-protein kinase erbB-2 precursor [K05083; EC 2.7.10.1]
- ABCC2 (397535): LOW QUALITY PROTEIN: canalicular multispecific organic anion transporter 1 [K05666]
- PDPK1 (100192445): 3-phosphoinositide-dependent protein kinase 1 [K06276; EC 2.7.11.1]
- CDKN1A (100152215): LOW QUALITY PROTEIN: cyclin-dependent kinase inhibitor 1 [K06625]
- MDM2 (100125959): E3 ubiquitin-protein ligase Mdm2 [K06643; EC 2.3.2.27]
- BIRC5 (397266): baculoviral IAP repeat-containing protein 5 [K08731]
- MLH1 (100337665): DNA mismatch repair protein Mlh1 [K08734]
- MSH2 (100337661): DNA mismatch repair protein Msh2 [K08735]
- MSH3 (100512158): LOW QUALITY PROTEIN: DNA mismatch repair protein Msh3 [K08736]
- MSH6 (100624450): DNA mismatch repair protein Msh6 isoform X2 [K08737]
- CYCS (100170131): cytochrome c [K08738]
- 100519295: cytochrome c [K08738]
- 100522842: cytochrome c [K08738]
- 100621347: cytochrome c [K08738]
- PMAIP1 (397278): phorbol-12-myristate-13-acetate-induced protein 1 [K10131]
- BBC3 (100517403): bcl-2-binding component 3 isoform X3 [K10132]
- BRCA1 (100049662): breast cancer type 1 susceptibility protein isoform X15 [K10605; EC 2.3.2.27]
- XPA (100522779): DNA repair protein complementing XP-A cells [K10847]
- ERCC1 (100286808): DNA excision repair protein ERCC-1 [K10849]
- BAK1 (397543): bcl-2 homologous antagonist/killer isoform X2 [K14021]
- SLC31A1 (397186): high affinity copper uptake protein 1 [K14686]
- BIRC3 (100622590): LOW QUALITY PROTEIN: baculoviral IAP repeat-containing protein 3 [K16060]
- BIRC2 (100622859): baculoviral IAP repeat-containing protein 2 isoform X1 [K16060]
- ATP7B (100049684): LOW QUALITY PROTEIN: copper-transporting ATPase 2 [K17686; EC 7.2.2.8]
- ATP7A (397159): copper-transporting ATPase 1 isoform X1 [K17686; EC 7.2.2.8]
- 100739163: glutathione S-transferase P-like isoform X1 [K23790; EC 2.5.1.18]
- 100739508: glutathione S-transferase P-like [K23790; EC 2.5.1.18]

This pathway is Platinum drug resistance - Sus scrofa (pig).
KEGG pathway ssc01524
Class: Human Diseases > Drug resistance: antineoplastic

Platinum-based drugs cisplatin, carboplatin and oxaliplatin are widely used in the therapy of solid malignancies, including testicular, ovarian, head and neck, colorectal, bladder and lung cancers. The mechanism of action of Platinum-based drugs involves covalent binding to purine DNA bases, which primarily leads to cellular apoptosis. Their clinical success is, however, limited due to severe side effects and intrinsic or acquired resistance to the treatment. Platinum resistance could arise from decreased drug influx, increased drug efflux, intracellular detoxification by glutathione, etc., decreased binding (e.g., due to high intracellular pH), increased DNA repair, decreased mismatch repair, defective apoptosis, and altered oncogene expression.
